Pathway: Glycosylphosphatidylinositol (GPI)-anchor biosynthesis - Myxocyprinus asiaticus (Chinese sucker)
KEGG pathway masi00563
Organism: Myxocyprinus asiaticus (Chinese sucker) (Eukaryotes > Animals > Fishes > Cypriniformes)
The steps and any description are KEGG's general ones. This genome's genes are matched to them by orthology.
Class: Metabolism > Glycan biosynthesis and metabolism

[GPI-anchor remodeling (module M00983, complete in this genome)]
1) C22970 => C22971. C22970 + H2O <=> C22971 + Hexadecanoic acid (R13398, EC 3.-.-.-). Catalysed by GPI inositol-deacylase: pgap1 (127446864).
2) C22971 => C22963. C22971 + H2O <=> C22963 + Ethanolamine phosphate (R13399, EC 3.1.-.-). Catalysed by ethanolamine phosphate phosphodiesterase: mppe1 (127434105).
3) C22963 => C22964. C22963 + H2O <=> C22964 + Unsaturated fatty acid (R13394, EC 3.1.1.-). Catalysed by post-GPI attachment to proteins factor 3: pgap3 (127427133).
4) C22964 => C22965. Reaction R13396. No gene is listed for this step.

[GPI-anchor biosynthesis, core oligosaccharide (module M00065, partly present)]
1) 1-Phosphatidyl-D-myo-inositol => (GlcNAc)1 (Ino-P)1. UDP-N-acetyl-D-glucosamine + 1-Phosphatidyl-D-myo-inositol <=> UDP + G00143 (R05916, EC 2.4.1.198). Catalysed by phosphatidylinositol N-acetylglucosaminyltransferase subunit A: 127447705; phosphatidylinositol N-acetylglucosaminyltransferase subunit H: pigh (127456741); phosphatidylinositol N-acetylglucosaminyltransferase subunit C: 127416135; phosphatidylinositol N-acetylglucosaminyltransferase subunit Q: 127450096; phosphatidylinositol N-acetylglucosaminyltransferase subunit P: 127432960; dolichol phosphate-mannose biosynthesis regulatory protein: dpm2 (127440228); phosphatidylinositol N-acetylglucosaminyltransferase subunit Y: pyurf (127436182).
2) (GlcNAc)1 (Ino-P)1 => (GlcN)1 (Ino-P)1. G00143 + H2O <=> G00144 + Acetate (R05917, EC 3.5.1.89). Catalysed by N-acetylglucosaminylphosphatidylinositol deacetylase: 127440160.
3) (GlcN)1 (Ino-P)1 => (GlcN)1 (Ino(acyl)-P)1. Reaction R05918. No gene is listed for this step.
4) (GlcN)1 (Ino(acyl)-P)1 => (GlcN)1 (Ino(acyl)-P)1 (Man)1. Dolichyl phosphate D-mannose + G00145 <=> Dolichyl phosphate + G00146 (R05919, EC 2.4.1.-). Catalysed by GPI mannosyltransferase 1 subunit M: pigm (127431925); GPI mannosyltransferase 1 subunit X: pigx (127438847).
5) (GlcN)1 (Ino(acyl)-P)1 (Man)1 <=> (GlcN)1 (Ino(acyl)-P)1 (Man)2. G00146 + Dolichyl phosphate D-mannose <=> G13128 + Dolichyl phosphate (R12350, EC 2.4.1.-). Catalysed by GPI mannosyltransferase 2: pigv (127454607).
6) (GlcN)1 (Ino(acyl)-P)1 (Man)2 <=> (GlcN)1 (Ino(acyl)-P)1 (Man)2 (EtN)1 (P)1. G13128 + Phosphatidylethanolamine <=> G00148 + 1,2-Diacyl-sn-glycerol (R12351, EC 2.7.-.-). Catalysed by GPI ethanolamine phosphate transferase 1: 127432080.
7) (GlcN)1 (Ino(acyl)-P)1 (Man)2 (EtN)1 (P)1 => (GlcN)1 (Ino(acyl)-P)1 (Man)3 (EtN)1 (P)1. Dolichyl phosphate D-mannose + G00148 <=> Dolichyl phosphate + G00149 (R05922, EC 2.4.1.-). Catalysed by GPI mannosyltransferase 3: 127456037.
8) (GlcN)1 (Ino(acyl)-P)1 (Man)3 (EtN)1 (P)1 => (GlcN)1 (Ino(acyl)-P)1 (Man)3 (EtN)2 (P)2. Phosphatidylethanolamine + G00149 <=> 1,2-Diacyl-sn-glycerol + G13044 (R08107, EC 2.7.-.-). Catalysed by GPI ethanolamine phosphate transferase 2/3 subunit F: 127423427.
9) (GlcN)1 (Ino(acyl)-P)1 (Man)3 (EtN)2 (P)2 => (GlcN)1 (Ino(acyl)-P)1 (Man)3 (EtN)3 (P)3. Phosphatidylethanolamine + G13044 <=> 1,2-Diacyl-sn-glycerol + G13152 (R12702, EC 2.7.-.-). Catalysed by GPI ethanolamine phosphate transferase 2/3 subunit F: 127423427; ethanolamine phosphate transferase 2 subunit G: pigg (127418140).

[Further reactions]
(GlcN)1 (Ino(acyl)-P)1 (Man)4 (EtN)1 (P)1 + Phosphatidylethanolamine => (GlcN)1 (Ino(acyl)-P)1 (Man)4 (EtN)2 (P)2. Phosphatidylethanolamine + G00140 <=> 1,2-Diacyl-sn-glycerol + G00141 (R05923, EC 2.7.-.-). Catalysed by GPI ethanolamine phosphate transferase 2/3 subunit F: 127423427.
(GlcN)1 (Ino(acyl)-P)1 (Man)4 (EtN)2 (P)2 + Phosphatidylethanolamine => (GlcN)1 (Ino(acyl)-P)1 (Man)4 (EtN)3 (P)3. Phosphatidylethanolamine + G00141 <=> 1,2-Diacyl-sn-glycerol + G00151 (R05924, EC 2.7.-.-). Catalysed by GPI ethanolamine phosphate transferase 2/3 subunit F: 127423427; ethanolamine phosphate transferase 2 subunit G: pigg.
C22972 => Hexadecanoic acid + C22966. C22972 + H2O <=> C22966 + Hexadecanoic acid (R12687, EC 3.-.-.-). Catalysed by GPI inositol-deacylase: pgap1.
C22966 => C22967. C22966 + H2O <=> C22967 + Unsaturated fatty acid (R13395, EC 3.1.1.-). Catalysed by post-GPI attachment to proteins factor 3: pgap3.
(GalNAc)1 (GlcN)1 (Man)3 (EtN)2 (P)2 (protein)1 (Ino-P)1 => (Gal)1 (GalNAc)1 (GlcN)1 (Man)3 (EtN)2 (P)2 (protein)1 (Ino-P)1. UDP-D-galactose + G13350 <=> UDP + G13351 (R13391, EC 2.4.1.62). Catalysed by ganglioside galactosyltransferase: b3galt4 (127424212).

[Other genes on the map]
gpaa1 (127440741): GPI-anchor transamidase subunit GAA1 [K05289]
127441993: GPI-anchor transamidase-like [K05290]
pigs (127431130): GPI transamidase component PIG-S [K05291]

[Modules complete in this genome]
GPI-anchor remodeling (M00983)
